UMP biosynthesis via de novo pathway in Desulfoscipio gibsoniae DSM 7213

Class: Pyrimidine metabolism. Proteins placed by automatic annotation (unreviewed entries).

Sub-pathway: (S)-dihydroorotate from bicarbonate
Step 1 of 3: carbamoyl-phosphate synthase (glutamine-hydrolyzing) (EC 6.3.5.5); glutaminase (EC 3.5.1.2). Genes: carA (Desgi_3053, R4KS50)
  hydrogencarbonate + L-glutamine + 2 ATP + H2O = carbamoyl phosphate + L-glutamate + 2 ADP + phosphate + 2 H(+) [RHEA:18633]
  L-glutamine + H2O = L-glutamate + NH4(+) [RHEA:15889]
Step 1 of 3: carbamoyl-phosphate synthase (glutamine-hydrolyzing) (EC 6.3.5.5); carbamoyl-phosphate synthase (ammonia) (EC 6.3.4.16). Genes: carB (Desgi_0713, R4KAQ2), carB (Desgi_3052, R4KPC0)
  hydrogencarbonate + L-glutamine + 2 ATP + H2O = carbamoyl phosphate + L-glutamate + 2 ADP + phosphate + 2 H(+) [RHEA:18633]
  hydrogencarbonate + NH4(+) + 2 ATP = carbamoyl phosphate + 2 ADP + phosphate + 2 H(+) [RHEA:18029]
Step 2 of 3: aspartate carbamoyltransferase (EC 2.1.3.2). Genes: pyrB (Desgi_3055, R4KGV9)
  carbamoyl phosphate + L-aspartate = N-carbamoyl-L-aspartate + phosphate + H(+) [RHEA:20013]
Step 3 of 3: dihydroorotase (EC 3.5.2.3). Genes: pyrC (Desgi_3054, R4KLH8)
  (S)-dihydroorotate + H2O = N-carbamoyl-L-aspartate + H(+) [RHEA:24296]

Sub-pathway: orotate from (S)-dihydroorotate (NAD(+) route)
Step 1 of 1: dihydroorotate dehydrogenase (NAD(+)) (EC 1.3.1.14). Genes: pyrD (Desgi_3049, R4KLH4)
  (S)-dihydroorotate + NAD(+) = orotate + NADH + H(+) [RHEA:13513]
  (S)-dihydroorotate + A = orotate + AH2 [RHEA:18073]

Sub-pathway: UMP from orotate
Step 1 of 2: orotate phosphoribosyltransferase (EC 2.4.2.10). Genes: pyrE (Desgi_4098, R4KUR1)
  orotidine 5'-phosphate + diphosphate = orotate + 5-phospho-alpha-D-ribose 1-diphosphate [RHEA:10380]
Step 2 of 2: orotidine-5'-phosphate decarboxylase (EC 4.1.1.23). Genes: pyrF (Desgi_3048, R4KS46)
  orotidine 5'-phosphate + H(+) = UMP + CO2 [RHEA:11596]

Not placed at a step:
Other members. Genes: pyrK (Desgi_3050, R4KGV4)
